One subsystem of Pcoprophilum (Penicillium-GEMs), a genome-scale metabolic model of Penicillium coprophilum: 7 reactions and 7 genes.
The model file names no subsystems; reactions are grouped by the subsystem or pathway that their identifiers have in BiGG, VMH, KEGG or MetaCyc, so a group may be only a fragment of its pathway.

- H+ + NADPH + oxygen + L-kynurenine → 3-hydroxy-L-kynurenine + H2O + NADP+ in the CCO-CYTOSOL. no name ENZRXN-8326, encoded by PENSP1T00000008652.
- 3-hydroxy-L-kynurenine + H2O → H+ + 3-hydroxyanthranilate + L-alanine in the CCO-CYTOSOL. no name ENZRXN66-4424, encoded by PENSP1T00000004398.
- oxygen + 3-hydroxyanthranilate → H+ + aminocarboxymuconate semialdehyde in the CCO-CYTOSOL. no name ENZRXN-17814, encoded by PENSP1T00000001078.
- L-tryptophan + oxygen → N-formylkynurenine in the CCO-CYTOSOL. no name ENZRXN-7746, encoded by PENSP1T00000001474.
- 5-phospho-alpha-D-ribose 1-diphosphate + quinolinate + 2 H+ → diphosphate + beta-nicotinate D-ribonucleotide + CO2 in the CCO-CYTOSOL. no name ENZRXN-13358, encoded by PENSP1T00000008818.
- beta-nicotinate D-ribonucleotide + H+ + ATP → diphosphate + nicotinate adenine dinucleotide in the CCO-CYTOSOL. no name ENZRXN3O-841, encoded by PENSP1T00000007169.
- nicotinate adenine dinucleotide + H2O + L-glutamine + ATP → AMP + diphosphate + H+ + L-glutamate + NAD+ in the CCO-CYTOSOL. no name ENZRXN3O-846, encoded by PENSP1T00000006117.

Genes: PENSP1T00000008652, PENSP1T00000007169, PENSP1T00000001474, PENSP1T00000001078, PENSP1T00000008818, PENSP1T00000004398, PENSP1T00000006117

Subsystem: NAD de novo biosynthesis II (from tryptophan)